Folate transport and metabolism - Enhydra lutris kenyoni (northern sea otter)
KEGG pathway elk04981
Organism: Enhydra lutris kenyoni (northern sea otter) (Eukaryotes > Animals > Mammals > Carnivora)
The steps and any description are KEGG's general ones. This genome's genes are matched to them by orthology.
Class: Organismal Systems > Digestive system

## Genes
* 111148259: dihydrofolate reductase isoform X1 [K00287; EC 1.5.1.3]
* 111139993: C-1-tetrahydrofolate synthase, cytoplasmic [K00288; EC 1.5.1.5, 3.5.4.9, 6.3.4.3]
* 111148342: betaine--homocysteine S-methyltransferase 1 isoform X1 [K00544; EC 2.1.1.5]
* 111144793: methionine synthase isoform X1 [K00548; EC 2.1.1.13]
* 111142534: thymidylate synthase isoform X1 [K00560; EC 2.1.1.45]
* 111139266: serine hydroxymethyltransferase, cytosolic [K00600; EC 2.1.2.1]
* 111160147: serine hydroxymethyltransferase, mitochondrial isoform X1 [K00600; EC 2.1.2.1]
* 111145665: folylpolyglutamate synthase, mitochondrial isoform X1 [K01930; EC 6.3.2.17]
* 111152567: 5-formyltetrahydrofolate cyclo-ligase isoform X1 [K01934; EC 6.3.3.2]
* 111142168: solute carrier organic anion transporter family member 1B3 [K05043]
* ABCC1 (111156238): multidrug resistance-associated protein 1 [K05665; EC 7.6.2.3]
* ABCC2 (111144894): canalicular multispecific organic anion transporter 1 [K05666]
* ABCC3 (111151538): canalicular multispecific organic anion transporter 2 [K05667]
* ABCC5 (111147529): multidrug resistance-associated protein 5 isoform X1 [K05668]
* ABCC4 (111146955): multidrug resistance-associated protein 4 isoform X1 [K05673]
* ABCG2 (111155589): ATP-binding cassette sub-family G member 2 [K05681]
* 111150058: solute carrier family 22 member 6 [K08203]
* SLC22A8 (111150097): LOW QUALITY PROTEIN: solute carrier family 22 member 8 [K08205]
* 111159442: LOW QUALITY PROTEIN: folate receptor gamma-like [K13649]
* FOLR1 (111159443): folate receptor alpha [K13649]
* 111159447: folate receptor beta-like isoform X1 [K13649]
* 111159386: LOW QUALITY PROTEIN: solute carrier organic anion transporter family member 2B1 [K14352]
* FOLH1B (111154494): putative N-acetylated-alpha-linked acidic dipeptidase isoform X1 [K14592; EC 3.4.17.21]
* 111155717: folate transporter 1 isoform X1 [K14609]
* 111151331: proton-coupled folate transporter isoform X1 [K14613]
* MTHFR (111154700): methylenetetrahydrofolate reductase isoform X1 [K25004; EC 1.5.1.53]
